Gut microbiome atlas model msp_0239: Nitrogen metabolism
Organism: Sutterellaceae bacterium 4NBBH2 (metagenomic species pangenome msp_0239)
9 reactions.
The model file names no subsystems; reactions are grouped by the subsystem or pathway that their identifiers have in BiGG, VMH, KEGG or MetaCyc, so a group may be only a fragment of its pathway.

1. Carbonic acid hydro-lyase (rxn00102), EC 4.2.1.1
   H+ + H2CO3 ⇌ H2O + CO2  (cytosol)

2. Ammonia:(acceptor) oxidoreductase (rxn00109), EC 1.7.1.10, 1.7.99.1
   NADH + 2 H+ + Hydroxylamine → H2O + NAD + NH3  (cytosol)

3. Nitrile aminohydrolase (rxn00388), EC 3.5.5.1, 3.5.5.2, 3.5.5.5, 3.5.5.7
   2 H2O + R-CN ⇌ NH3 + Carboxylic acid  (cytosol)

4. ATP:carbamate phosphotransferase (rxn01016), EC 2.7.2.2
   ADP + Carbamoylphosphate → ATP + H+ + Carbamate  (cytosol)

5. ammonia:ferricytochrome-c oxidoreductase (rxn03978), EC 1.7.2.2
   2 H2O + NH3 + 6 Cytochrome c3+ → 8 H+ + Nitrite + 6 Cytochrome c2+  (cytosol)

6. Ammonia:ferredoxin oxidoreductase (rxn05893), EC 1.7.7.1
   8 H+ + Nitrite + 6 Reducedferredoxin → 2 H2O + NH3 + 6 Oxidizedferredoxin  (cytosol)

7. reduced ferredoxin:dinitrogen oxidoreductase (ATP-hydrolysing) (rxn06874), EC 1.18.6.1
   16 H2O + 16 ATP + N2 + 8 Reducedferredoxin ⇌ 16 ADP + 16 Phosphate + 2 NH3 + 6 H+ + 8 Oxidizedferredoxin + H2  (cytosol)

8. ammonium-hydroxide:NADP+ oxidoreductase (rxn14028), EC 1.7.1.4
   H2O + 3 NAD + NH4OH → 3 NADH + 3 H+ + Nitrite  (cytosol)

9. ethylnitronate:oxygen 2-oxidoreductase (nitrite-forming) (rxn14250), EC 1.13.12.16
   O2 + FMNH2 + Ethylnitronate → H2O + FMN + Acetaldehyde + Nitrite  (cytosol)